Oxidoreductases: acting on the CH-OH group of donors (EC 1.1) in the metabolic network rhea_THEAC of Thermoplasma acidophilum (strain ATCC 25905 / DSM 1728 / JCM 9062 / NBRC 15155 / AMRC-C165)

- shikimate dehydrogenase (NADP(+)): NADP(+) + shikimate <=> NADPH + H(+) + 3-dehydroshikimate [generic compartment 1]. Genes: Ta0284. EC 1.1.1.25
- sn-glycerol-1-phosphate dehydrogenase: NADP(+) + sn-glycerol 1-phosphate <=> NADPH + H(+) + dihydroxyacetone phosphate [generic compartment 1]. Genes: Ta1158. EC 1.1.1.261
- IMP dehydrogenase: IMP + NAD(+) + H2O <=> XMP + NADH + H(+) [generic compartment 1]. Genes: Ta0219. EC 1.1.1.205
- (S)-malate dehydrogenase (NAD(+), oxaloacetate-forming): NADH + H(+) + oxaloacetate <=> (S)-malate + NAD(+) [generic compartment 1]. Genes: Ta0952. EC 1.1.1.37
- L-rhamnose 1-dehydrogenase (NADP(+)): NADP(+) + L-rhamnofuranose <=> L-rhamnono-1,4-lactone + NADPH + H(+) [generic compartment 1]. Genes: Ta0747. EC 1.1.1.377
- glucose 1-dehydrogenase [NAD(P)(+)]: NADH + D-glucono-1,5-lactone + H(+) <=> D-glucose + NAD(+) [generic compartment 1]. Genes: Ta0897. EC 1.1.1.47
- D-galactose + NAD(+) <=> NADH + D-galactono-1,4-lactone + H(+) [generic compartment 1]. Genes: Ta0897. EC 1.1.1.121, 1.1.1.376, 1.1.1.48
- glucose 1-dehydrogenase [NAD(P)(+)]: D-galactose + NADP(+) <=> D-galactono-1,5-lactone + NADPH + H(+) [generic compartment 1]. Genes: Ta0897. EC 1.1.1.47
- glucose 1-dehydrogenase [NAD(P)(+)]: D-glucose + NADP(+) <=> D-glucono-1,5-lactone + NADPH + H(+) [generic compartment 1]. Genes: Ta0897. EC 1.1.1.47
- sn-glycerol-1-phosphate dehydrogenase: NADH + H(+) + dihydroxyacetone phosphate <=> NAD(+) + sn-glycerol 1-phosphate [generic compartment 1]. Genes: Ta1158. EC 1.1.1.261
